Nicotinate and nicotinamide metabolism in Encephalitozoon hellem (strain ATCC 50504)
Subsystem of Path2Models BMID000000142102, a genome-scale metabolic model of Encephalitozoon hellem (strain ATCC 50504). It holds 2 reactions and 1 gene.
The model assigns no subsystems; reactions are grouped by the KEGG pathway of their KEGG reaction, so a group may be only a fragment of its pathway. Arrows are two-way because the pipeline did not curate directions.

1. Nicotinate D-ribonucleoside:orthophosphate ribosyltransferase, EC 2.4.2.1
   H(+) + nicotinate + alpha-D-ribose 1-phosphate(2-) <=> beta-D-ribosylnicotinate + phosphate  (intracellular)
   Genes: EHEL_011180

2. N-Ribosylnicotinamide:orthophosphate ribosyltransferase, EC 2.4.2.1
   H(+) + nicotinamide + alpha-D-ribose 1-phosphate(2-) <=> beta-nicotinamide D-riboside + phosphate  (intracellular)
   Genes: EHEL_011180